# Integrin signaling - Spinacia oleracea (spinach)
KEGG pathway soe04518
Organism: Spinacia oleracea (spinach) (Eukaryotes > Plants > Eudicots > Goosefoot family)
The steps and any description are KEGG's general ones. This genome's genes are matched to them by orthology.
Only part of this genome's gene assignments is listed here.

[Genes]
- 110797331: shaggy-related protein kinase kappa isoform X1 [K03083; EC 2.7.11.26]
- 110777642: rac-like GTP-binding protein RHO1 [K04392]
- 110788125: rac-like GTP-binding protein ARAC8 [K04392]
- 110799043: rac-like GTP-binding protein 5 [K04392]
- 110799923: rac-like GTP-binding protein 5 [K04392]
- 110801267: rac-like GTP-binding protein ARAC7 [K04392]
- 110802452: rac-like GTP-binding protein RAC13 isoform X1 [K04392]
- 110804466: serine/threonine-protein kinase TOR isoform X1 [K07203; EC 2.7.11.1]
